Carbohydrate-active enzymes of one genome, by CAZy family (locus or protein name [GenBank protein]).
Glycoside Hydrolases (GH) in 20 proteins; GlycosylTransferases (GT) in 24 proteins; Carbohydrate Esterases (CE) in 3 proteins; Auxiliary Activitys (AA) in 1 proteins; Carbohydrate-Binding Modules (CBM) in 8 proteins

GH3 (1): TUM17386_15140 (NagZ) [BCV61843.1]
GH20 (1): TUM17386_00450 (HexB) [BCV60374.1]
GH23 (3): TUM17386_03550 (MltF) [BCV60684.1]; TUM17386_08050 (SltY) [BCV61134.1]; TUM17386_28150 [BCV63144.1]
GH23+CBM50+CBM50+CBM50 (1): TUM17386_08160 [BCV61145.1]
GH57 (1): TUM17386_01950 (fragment) [BCV60524.1]
GH63 (1): TUM17386_27820 [BCV63111.1]
GH73 (1): TUM17386_02300 (FlgJ) [BCV60559.1]
GH77 (1): TUM17386_00290 (MalQ) [BCV60358.1]
GH103 (3): TUM17386_11430 [BCV61472.1]; TUM17386_40170 (MltB) [BCV64346.1]; TUM17386_06610 [BCV60990.1]
GH109 (1): TUM17386_04240 (Naga_2) [BCV60753.1]
GHnc (4): TUM17386_16530 [BCV61982.1]; TUM17386_09520 [BCV61281.1]; TUM17386_40160 (RlpA) [BCV64345.1]; TUM17386_11930 (YceG) [BCV61522.1]
GT1 (1): TUM17386_34610 [BCV63790.1]
GT2 (5): TUM17386_32740 [BCV63603.1]; TUM17386_02890 (fragment) [BCV60618.1]; TUM17386_02800 [BCV60609.1]; TUM17386_24050 (MxdB) [BCV62734.1]; TUM17386_29920 [BCV63321.1]
GT4 (5): TUM17386_29830 (WabH) [BCV63312.1]; TUM17386_02950 [BCV60624.1]; TUM17386_09990 (fragment) [BCV61328.1]; TUM17386_10020 [BCV61331.1]; TUM17386_29880 [BCV63317.1]
GT5 (1): TUM17386_00340 (GlgA) [BCV60363.1]
GT9 (1): TUM17386_29810 (WaaC) [BCV63310.1]
GT19 (1): TUM17386_42940 (LpxB) [BCV64623.1]
GT28 (1): TUM17386_24960 (MurG) [BCV62825.1]
GT30 (1): TUM17386_29790 (KdtA) [BCV63308.1]
GT35 (1): TUM17386_00320 (GlgP) [BCV60361.1]
GT51 (4): TUM17386_22030 (MtgA) [BCV62532.1]; TUM17386_26400 (McrA) [BCV62969.1]; TUM17386_19390 (MrcB) [BCV62268.1]; TUM17386_34070 (PbpC) [BCV63736.1]
GT104 (1): TUM17386_09720 [BCV61301.1]
GT119 (2): TUM17386_24970 (FtsW) [BCV62826.1]; TUM17386_40180 (MrdB) [BCV64347.1]
CE9 (2): TUM17386_00480 (Naga_1) [BCV60377.1]; TUM17386_04280 (Naga_3) [BCV60757.1]
CE11 (1): TUM17386_24910 (LpxC) [BCV62820.1]
AA10+CBM73 (1): TUM17386_38490 (GbpA) [BCV64178.1]
CBM13+CBM13 (1): TUM17386_03800 [BCV60709.1]
CBM48+GH13 (2): TUM17386_00300 (GlgB) [BCV60359.1]; TUM17386_00310 (GlgX) [BCV60360.1]
CBM50 (3): TUM17386_29000 [BCV63229.1]; TUM17386_22860 (AmiB) [BCV62615.1]; TUM17386_16710 (NlpD) [BCV62000.1]

Name of this entry: Shewanella algae TUM17386.